Organism: Microlunatus soli. Proteins placed by automatic annotation (unreviewed entries).

Member: tRNA-guanosine(34) preQ1 transglycosylase (EC 2.4.2.29). Genes: tgt (SAMN04489812_4743, A0A1H1YRN1)
  7-aminomethyl-7-carbaguanine + guanosine(34) in tRNA = 7-aminomethyl-7-carbaguanosine(34) in tRNA + guanine [RHEA:24104]

Pathway: tRNA-queuosine biosynthesis (trna modification) in Microlunatus soli.
